PanModelwithfullOG (Yeast-Species-GEMs, pan): Oxidative phosphorylation (part 8 of 21)
Organism: Saccharomyces cerevisiae S288C
15 reactions and 165 genes.

(continued) YCR087C-A and yHMPu5000034631_Martiniozyma_abiesophila@Seq_9324 and COX19) or (yHMPu5000026145_Ambrosiozyma_vanderkliftii@Seq_2304 and Spathaspora_girioi@Seq_5060 and COX3 and COX9 and yHAB134_Kazachstania_turicensis@Seq_5330 and COX4 and COX13 and COX6 and COX5A and RIC1 and COX8 and COX7) or (yHMPu5000026145_Ambrosiozyma_vanderkliftii@Seq_2304 and Spathaspora_girioi@Seq_5060 and COX3 and COX9 and yHAB134_Kazachstania_turicensis@Seq_5330 and COX4 and COX13 and yHMPu5000034614_Saturnispora_silvae@Seq_1649 and COX5A and RIC1 and COX8 and COX7) or (yHMPu5000026145_Ambrosiozyma_vanderkliftii@Seq_2304 and Spathaspora_girioi@Seq_5060 and COX3 and COX9 and yHAB134_Kazachstania_turicensis@Seq_5330 and COX4 and COX13 and yHMPu5000034631_Martiniozyma_abiesophila@Seq_6996 and COX5A and RIC1 and COX8 and COX7) or (yHMPu5000026145_Ambrosiozyma_vanderkliftii@Seq_2304 and yHMPu5000034635_Nadsonia_fulvescens@Seq_4348 and COX3 and COX9 and CYC7 and COX4 and COX13 and COX6 and COX5A and RIC1 and COX8 and COX7) or (yHMPu5000026145_Ambrosiozyma_vanderkliftii@Seq_2304 and yHMPu5000034635_Nadsonia_fulvescens@Seq_4348 and COX3 and COX9 and CYC7 and COX4 and COX13 and yHMPu5000034614_Saturnispora_silvae@Seq_1649 and COX5A and RIC1 and COX8 and COX7) or (yHMPu5000026145_Ambrosiozyma_vanderkliftii@Seq_2304 and yHMPu5000034635_Nadsonia_fulvescens@Seq_4348 and COX3 and COX9 and CYC7 and COX4 and COX13 and yHMPu5000034631_Martiniozyma_abiesophila@Seq_6996 and COX5A and RIC1 and COX8 and COX7) or (yHMPu5000026145_Ambrosiozyma_vanderkliftii@Seq_2304 and yHMPu5000034635_Nadsonia_fulvescens@Seq_4348 and COX3 and COX9 and COX23 and COX20 and COX18 and YCR087C-A and COX11 and COX19) or (yHMPu5000026145_Ambrosiozyma_vanderkliftii@Seq_2304 and yHMPu5000034635_Nadsonia_fulvescens@Seq_4348 and COX3 and COX9 and COX23 and COX20 and COX18 and YCR087C-A and yHMPu5000034631_Martiniozyma_abiesophila@Seq_9324 and COX19) or (yHMPu5000026145_Ambrosiozyma_vanderkliftii@Seq_2304 and yHMPu5000034635_Nadsonia_fulvescens@Seq_4348 and COX3 and COX9 and yHAB134_Kazachstania_turicensis@Seq_5330 and COX4 and COX13 and COX6 and COX5A and RIC1 and COX8 and COX7) or (yHMPu5000026145_Ambrosiozyma_vanderkliftii@Seq_2304 and yHMPu5000034635_Nadsonia_fulvescens@Seq_4348 and COX3 and COX9 and yHAB134_Kazachstania_turicensis@Seq_5330 and COX4 and COX13 and yHMPu5000034614_Saturnispora_silvae@Seq_1649 and COX5A and RIC1 and COX8 and COX7) or (yHMPu5000026145_Ambrosiozyma_vanderkliftii@Seq_2304 and yHMPu5000034635_Nadsonia_fulvescens@Seq_4348 and COX3 and COX9 and yHAB134_Kazachstania_turicensis@Seq_5330 and COX4 and COX13 and yHMPu5000034631_Martiniozyma_abiesophila@Seq_6996 and COX5A and RIC1 and COX8 and COX7) or (yHMPu5000026145_Ambrosiozyma_vanderkliftii@Seq_2304 and yHMPu5000034635_Nadsonia_fulvescens@Seq_5468 and COX3 and COX9 and CYC7 and COX4 and COX13 and COX6 and COX5A and RIC1 and COX8 and COX7) or (yHMPu5000026145_Ambrosiozyma_vanderkliftii@Seq_2304 and yHMPu5000034635_Nadsonia_fulvescens@Seq_5468 and COX3 and COX9 and CYC7 and COX4 and COX13 and yHMPu5000034614_Saturnispora_silvae@Seq_1649 and COX5A and RIC1 and COX8 and COX7) or (yHMPu5000026145_Ambrosiozyma_vanderkliftii@Seq_2304 and yHMPu5000034635_Nadsonia_fulvescens@Seq_5468 and COX3 and COX9 and CYC7 and COX4 and COX13 and yHMPu5000034631_Martiniozyma_abiesophila@Seq_6996 and COX5A and RIC1 and COX8 and COX7) or (yHMPu5000026145_Ambrosiozyma_vanderkliftii@Seq_2304 and yHMPu5000034635_Nadsonia_fulvescens@Seq_5468 and COX3 and COX9 and COX23 and COX20 and COX18 and YCR087C-A and COX11 and COX19) or (yHMPu5000026145_Ambrosiozyma_vanderkliftii@Seq_2304 and yHMPu5000034635_Nadsonia_fulvescens@Seq_5468 and COX3 and COX9 and COX23 and COX20 and COX18 and YCR087C-A and yHMPu5000034631_Martiniozyma_abiesophila@Seq_9324 and COX19) or (yHMPu5000026145_Ambrosiozyma_vanderkliftii@Seq_2304 and yHMPu5000034635_Nadsonia_fulvescens@Seq_5468 and COX3 and COX9 and yHAB134_Kazachstania_turicensis@Seq_5330 and COX4 and COX13 and COX6 and COX5A and RIC1 and COX8 and COX7) or (yHMPu5000026145_Ambrosiozyma_vanderkliftii@Seq_2304 and yHMPu5000034635_Nadsonia_fulvescens@Seq_5468 and COX3 and COX9 and yHAB134_Kazachstania_turicensis@Seq_5330 and COX4 and COX13 and yHMPu5000034614_Saturnispora_silvae@Seq_1649 and COX5A and RIC1 and COX8 and COX7) or (yHMPu5000026145_Ambrosiozyma_vanderkliftii@Seq_2304 and yHMPu5000034635_Nadsonia_fulvescens@Seq_5468 and COX3 and COX9 and yHAB134_Kazachstania_turicensis@Seq_5330 and COX4 and COX13 and yHMPu5000034631_Martiniozyma_abiesophila@Seq_6996 and COX5A and RIC1 and COX8 and COX7) or (yHMPu5000026145_Ambrosiozyma_vanderkliftii@Seq_2304 and yHMPu5000034635_Nadsonia_fulvescens@Seq_840 and COX3 and COX9 and CYC7 and COX4 and COX13 and COX6 and COX5A and RIC1 and COX8 and COX7) or (yHMPu5000026145_Ambrosiozyma_vanderkliftii@Seq_2304 and yHMPu5000034635_Nadsonia_fulvescens@Seq_840 and COX3 and COX9 and CYC7 and COX4 and COX13 and yHMPu5000034614_Saturnispora_silvae@Seq_1649 and COX5A and RIC1 and COX8 and COX7) or (yHMPu5000026145_Ambrosiozyma_vanderkliftii@Seq_2304 and yHMPu5000034635_Nadsonia_fulvescens@Seq_840 and COX3 and COX9 and CYC7 and COX4 and COX13 and yHMPu5000034631_Martiniozyma_abiesophila@Seq_6996 and COX5A and RIC1 and COX8 and COX7) or (yHMPu5000026145_Ambrosiozyma_vanderkliftii@Seq_2304 and yHMPu5000034635_Nadsonia_fulvescens@Seq_840 and COX3 and COX9 and COX23 and COX20 and COX18 and YCR087C-A and COX11 and COX19) or (yHMPu5000026145_Ambrosiozyma_vanderkliftii@Seq_2304 and yHMPu5000034635_Nadsonia_fulvescens@Seq_840 and COX3 and COX9 and COX23 and COX20 and COX18 and YCR087C-A and yHMPu5000034631_Martiniozyma_abiesophila@Seq_9324 and COX19) or (yHMPu5000026145_Ambrosiozyma_vanderkliftii@Seq_2304 and yHMPu5000034635_Nadsonia_fulvescens@Seq_840 and COX3 and COX9 and yHAB134_Kazachstania_turicensis@Seq_5330 and COX4 and COX13 and COX6 and COX5A and RIC1 and COX8 and COX7) or (yHMPu5000026145_Ambrosiozyma_vanderkliftii@Seq_2304 and yHMPu5000034635_Nadsonia_fulvescens@Seq_840 and COX3 and COX9 and yHAB134_Kazachstania_turicensis@Seq_5330 and COX4 and COX13 and yHMPu5000034614_Saturnispora_silvae@Seq_1649 and COX5A and RIC1 and COX8 and COX7) or (yHMPu5000026145_Ambrosiozyma_vanderkliftii@Seq_2304 and yHMPu5000034635_Nadsonia_fulvescens@Seq_840 and COX3 and COX9 and yHAB134_Kazachstania_turicensis@Seq_5330 and COX4 and COX13 and yHMPu5000034631_Martiniozyma_abiesophila@Seq_6996 and COX5A and RIC1 and COX8 and COX7) or (yHMPu5000026145_Ambrosiozyma_vanderkliftii@Seq_2304 and yHMPu5000034946_Ambrosiozyma_oregonensis@Seq_515 and COX3 and COX9 and CYC7 and COX4 and COX13 and COX6 and COX5A and RIC1 and COX8 and COX7) or (yHMPu5000026145_Ambrosiozyma_vanderkliftii@Seq_2304 and yHMPu5000034946_Ambrosiozyma_oregonensis@Seq_515 and COX3 and COX9 and CYC7 and COX4 and COX13 and yHMPu5000034614_Saturnispora_silvae@Seq_1649 and COX5A and RIC1 and COX8 and COX7) or (yHMPu5000026145_Ambrosiozyma_vanderkliftii@Seq_2304 and yHMPu5000034946_Ambrosiozyma_oregonensis@Seq_515 and COX3 and COX9 and CYC7 and COX4 and COX13 and yHMPu5000034631_Martiniozyma_abiesophila@Seq_6996 and COX5A and RIC1 and COX8 and COX7) or (yHMPu5000026145_Ambrosiozyma_vanderkliftii@Seq_2304 and yHMPu5000034946_Ambrosiozyma_oregonensis@Seq_515 and COX3 and COX9 and COX23 and COX20 and COX18 and YCR087C-A and COX11 and COX19) or (yHMPu5000026145_Ambrosiozyma_vanderkliftii@Seq_2304 and yHMPu5000034946_Ambrosiozyma_oregonensis@Seq_515 and COX3 and COX9 and COX23 and COX20 and COX18 and YCR087C-A and yHMPu5000034631_Martiniozyma_abiesophila@Seq_9324 and COX19) or (yHMPu5000026145_Ambrosiozyma_vanderkliftii@Seq_2304 and yHMPu5000034946_Ambrosiozyma_oregonensis@Seq_515 and COX3 and COX9 and yHAB134_Kazachstania_turicensis@Seq_5330 and COX4 and COX13 and COX6 and COX5A and RIC1 and COX8 and COX7) or (yHMPu5000026145_Ambrosiozyma_vanderkliftii@Seq_2304 and yHMPu5000034946_Ambrosiozyma_oregonensis@Seq_515 and COX3 and COX9 and yHAB134_Kazachstania_turicensis@Seq_5330 and COX4 and COX13 and yHMPu5000034614_Saturnispora_silvae@Seq_1649 and COX5A and RIC1 and COX8 and COX7) or (yHMPu5000026145_Ambrosiozyma_vanderkliftii@Seq_2304 and yHMPu5000034946_Ambrosiozyma_oregonensis@Seq_515 and COX3 and COX9 and yHAB134_Kazachstania_turicensis@Seq_5330 and COX4 and COX13 and yHMPu5000034631_Martiniozyma_abiesophila@Seq_6996 and COX5A and RIC1 and COX8 and COX7) or (yHMPu5000026145_Ambrosiozyma_vanderkliftii@Seq_2304 and yHMPu5000034947_Ambrosiozyma_philentoma@Seq_6097 and COX3 and COX9 and CYC7 and COX4 and COX13 and COX6 and COX5A and RIC1 and COX8 and COX7) or (yHMPu5000026145_Ambrosiozyma_vanderkliftii@Seq_2304 and yHMPu5000034947_Ambrosiozyma_philentoma@Seq_6097 and COX3 and COX9 and CYC7 and COX4 and COX13 and yHMPu5000034614_Saturnispora_silvae@Seq_1649 and COX5A and RIC1 and COX8 and COX7) or (yHMPu5000026145_Ambrosiozyma_vanderkliftii@Seq_2304 and yHMPu5000034947_Ambrosiozyma_philentoma@Seq_6097 and COX3 and COX9 and CYC7 and COX4 and COX13 and yHMPu5000034631_Martiniozyma_abiesophila@Seq_6996 and COX5A and RIC1 and COX8 and COX7) or (yHMPu5000026145_Ambrosiozyma_vanderkliftii@Seq_2304 and yHMPu5000034947_Ambrosiozyma_philentoma@Seq_6097 and COX3 and COX9 and COX23 and COX20 and COX18 and YCR087C-A and COX11 and COX19) or (yHMPu5000026145_Ambrosiozyma_vanderkliftii@Seq_2304 and yHMPu5000034947_Ambrosiozyma_philentoma@Seq_6097 and COX3 and COX9 and COX23 and COX20 and COX18 and YCR087C-A and yHMPu5000034631_Martiniozyma_abiesophila@Seq_9324 and COX19) or (yHMPu5000026145_Ambrosiozyma_vanderkliftii@Seq_2304 and yHMPu5000034947_Ambrosiozyma_philentoma@Seq_6097 and COX3 and COX9 and yHAB134_Kazachstania_turicensis@Seq_5330 and COX4 and COX13 and COX6 and COX5A and RIC1 and COX8 and COX7) or (yHMPu5000026145_Ambrosiozyma_vanderkliftii@Seq_2304 and yHMPu5000034947_Ambrosiozyma_philentoma@Seq_6097 and COX3 and COX9 and yHAB134_Kazachstania_turicensis@Seq_5330 and COX4 and COX13 and yHMPu5000034614_Saturnispora_silvae@Seq_1649 and COX5A and RIC1 and COX8 and COX7) or (yHMPu5000026145_Ambrosiozyma_vanderkliftii@Seq_2304 and yHMPu5000034947_Ambrosiozyma_philentoma@Seq_6097 and COX3 and COX9 and yHAB134_Kazachstania_turicensis@Seq_5330 and COX4 and COX13 and yHMPu5000034631_Martiniozyma_abiesophila@Seq_6996 and COX5A and RIC1 and COX8 and COX7) or (yHMPu5000026145_Ambrosiozyma_vanderkliftii@Seq_2304 and yHMPu5000035268_Wickerhamomyces_hampshirensis@Seq_433 and COX3 and COX9 and CYC7 and COX4 and COX13 and COX6 and COX5A and RIC1 and COX8 and COX7) or (yHMPu5000026145_Ambrosiozyma_vanderkliftii@Seq_2304 and yHMPu5000035268_Wickerhamomyces_hampshirensis@Seq_433 and COX3 and COX9 and CYC7 and COX4 and COX13 and yHMPu5000034614_Saturnispora_silvae@Seq_1649 and COX5A and RIC1 and COX8 and COX7) or (yHMPu5000026145_Ambrosiozyma_vanderkliftii@Seq_2304 and yHMPu5000035268_Wickerhamomyces_hampshirensis@Seq_433 and COX3 and COX9 and CYC7 and COX4 and COX13 and yHMPu5000034631_Martiniozyma_abiesophila@Seq_6996 and COX5A and RIC1 and COX8 and COX7) or (yHMPu5000026145_Ambrosiozyma_vanderkliftii@Seq_2304 and yHMPu5000035268_Wickerhamomyces_hampshirensis@Seq_433 and COX3 and COX9 and COX23 and COX20 and COX18 and YCR087C-A and COX11 and COX19) or (yHMPu5000026145_Ambrosiozyma_vanderkliftii@Seq_2304 and yHMPu5000035268_Wickerhamomyces_hampshirensis@Seq_433 and COX3 and COX9 and COX23 and COX20 and COX18 and YCR087C-A and yHMPu5000034631_Martiniozyma_abiesophila@Seq_9324 and COX19) or (yHMPu5000026145_Ambrosiozyma_vanderkliftii@Seq_2304 and yHMPu5000035268_Wickerhamomyces_hampshirensis@Seq_433 and COX3 and COX9 and yHAB134_Kazachstania_turicensis@Seq_5330 and COX4 and COX13 and COX6 and COX5A and RIC1 and COX8 and COX7) or (yHMPu5000026145_Ambrosiozyma_vanderkliftii@Seq_2304 and yHMPu5000035268_Wickerhamomyces_hampshirensis@Seq_433 and COX3 and COX9 and yHAB134_Kazachstania_turicensis@Seq_5330 and COX4 and COX13 and yHMPu5000034614_Saturnispora_silvae@Seq_1649 and COX5A and RIC1 and COX8 and COX7) or (yHMPu5000026145_Ambrosiozyma_vanderkliftii@Seq_2304 and yHMPu5000035268_Wickerhamomyces_hampshirensis@Seq_433 and COX3 and COX9 and yHAB134_Kazachstania_turicensis@Seq_5330 and COX4 and COX13 and yHMPu5000034631_Martiniozyma_abiesophila@Seq_6996 and COX5A and RIC1 and COX8 and COX7) or (yHMPu5000026145_Ambrosiozyma_vanderkliftii@Seq_2304 and yHMPu5000041678_Debaryomyces_prosopidis@Seq_2261 and COX3 and COX9 and CYC7 and COX4 and COX13 and COX6 and COX5A and RIC1 and COX8 and COX7) or (yHMPu5000026145_Ambrosiozyma_vanderkliftii@Seq_2304 and yHMPu5000041678_Debaryomyces_prosopidis@Seq_2261 and COX3 and COX9 and CYC7 and COX4 and COX13 and yHMPu5000034614_Saturnispora_silvae@Seq_1649 and COX5A and RIC1 and COX8 and COX7) or (yHMPu5000026145_Ambrosiozyma_vanderkliftii@Seq_2304 and yHMPu5000041678_Debaryomyces_prosopidis@Seq_2261 and COX3 and COX9 and CYC7 and COX4 and COX13 and yHMPu5000034631_Martiniozyma_abiesophila@Seq_6996 and COX5A and RIC1 and COX8 and COX7) or (yHMPu5000026145_Ambrosiozyma_vanderkliftii@Seq_2304 and yHMPu5000041678_Debaryomyces_prosopidis@Seq_2261 and COX3 and COX9 and COX23 and COX20 and COX18 and YCR087C-A and COX11 and COX19) or (yHMPu5000026145_Ambrosiozyma_vanderkliftii@Seq_2304 and yHMPu5000041678_Debaryomyces_prosopidis@Seq_2261 and COX3 and COX9 and COX23 and COX20 and COX18 and YCR087C-A and yHMPu5000034631_Martiniozyma_abiesophila@Seq_9324 and COX19) or (yHMPu5000026145_Ambrosiozyma_vanderkliftii@Seq_2304 and yHMPu5000041678_Debaryomyces_prosopidis@Seq_2261 and COX3 and COX9 and yHAB134_Kazachstania_turicensis@Seq_5330 and COX4 and COX13 and COX6 and COX5A and RIC1 and COX8 and COX7) or (yHMPu5000026145_Ambrosiozyma_vanderkliftii@Seq_2304 and yHMPu5000041678_Debaryomyces_prosopidis@Seq_2261 and COX3 and COX9 and yHAB134_Kazachstania_turicensis@Seq_5330 and COX4 and COX13 and yHMPu5000034614_Saturnispora_silvae@Seq_1649 and COX5A and RIC1 and COX8 and COX7) or (yHMPu5000026145_Ambrosiozyma_vanderkliftii@Seq_2304 and yHMPu5000041678_Debaryomyces_prosopidis@Seq_2261 and COX3 and COX9 and yHAB134_Kazachstania_turicensis@Seq_5330 and COX4 and COX13 and yHMPu5000034631_Martiniozyma_abiesophila@Seq_6996 and COX5A and RIC1 and COX8 and COX7) or (yHMPu5000026145_Ambrosiozyma_vanderkliftii@Seq_2641 and COX2 and COX3 and COX9 and CYC7 and COX4 and COX13 and COX6 and COX5A and RIC1 and COX8 and COX7) or (yHMPu5000026145_Ambrosiozyma_vanderkliftii@Seq_2641 and COX2 and COX3 and COX9 and CYC7 and COX4 and COX13 and yHMPu5000034614_Saturnispora_silvae@Seq_1649 and COX5A and RIC1 and COX8 and COX7) or (yHMPu5000026145_Ambrosiozyma_vanderkliftii@Seq_2641 and COX2 and COX3 and COX9 and CYC7 and COX4 and COX13 and yHMPu5000034631_Martiniozyma_abiesophila@Seq_6996 and COX5A and RIC1 and COX8 and COX7) or (yHMPu5000026145_Ambrosiozyma_vanderkliftii@Seq_2641 and COX2 and COX3 and COX9 and COX23 and COX20 and COX18 and YCR087C-A and COX11 and COX19) or (yHMPu5000026145_Ambrosiozyma_vanderkliftii@Seq_2641 and COX2 and COX3 and COX9 and COX23 and COX20 and COX18 and YCR087C-A and yHMPu5000034631_Martiniozyma_abiesophila@Seq_9324 and COX19) or (yHMPu5000026145_Ambrosiozyma_vanderkliftii@Seq_2641 and COX2 and COX3 and COX9 and yHAB134_Kazachstania_turicensis@Seq_5330 and COX4 and COX13 and COX6 and COX5A and RIC1 and COX8 and COX7) or (yHMPu5000026145_Ambrosiozyma_vanderkliftii@Seq_2641 and COX2 and COX3 and COX9 and yHAB134_Kazachstania_turicensis@Seq_5330 and COX4 and COX13 and yHMPu5000034614_Saturnispora_silvae@Seq_1649 and COX5A and RIC1 and COX8 and COX7) or (yHMPu5000026145_Ambrosiozyma_vanderkliftii@Seq_2641 and COX2 and COX3 and COX9 and yHAB134_Kazachstania_turicensis@Seq_5330 and COX4 and COX13 and yHMPu5000034631_Martiniozyma_abiesophila@Seq_6996 and COX5A and RIC1 and COX8 and COX7) or (yHMPu5000026145_Ambrosiozyma_vanderkliftii@Seq_2641 and Spathaspora_girioi@Seq_4891 and COX3 and COX9 and CYC7 and COX4 and COX13 and COX6 and COX5A and RIC1 and COX8 and COX7) or (yHMPu5000026145_Ambrosiozyma_vanderkliftii@Seq_2641 and Spathaspora_girioi@Seq_4891 and COX3 and COX9 and CYC7 and COX4 and COX13 and yHMPu5000034614_Saturnispora_silvae@Seq_1649 and COX5A and RIC1 and COX8 and COX7) or (yHMPu5000026145_Ambrosiozyma_vanderkliftii@Seq_2641 and Spathaspora_girioi@Seq_4891 and COX3 and COX9 and CYC7 and COX4 and COX13 and yHMPu5000034631_Martiniozyma_abiesophila@Seq_6996 and COX5A and RIC1 and COX8 and COX7) or (yHMPu5000026145_Ambrosiozyma_vanderkliftii@Seq_2641 and Spathaspora_girioi@Seq_4891 and COX3 and COX9 and COX23 and COX20 and COX18 and YCR087C-A and COX11 and COX19) or (yHMPu5000026145_Ambrosiozyma_vanderkliftii@Seq_2641 and Spathaspora_girioi@Seq_4891 and COX3 and COX9 and COX23 and COX20 and COX18 and YCR087C-A and yHMPu5000034631_Martiniozyma_abiesophila@Seq_9324 and COX19) or (yHMPu5000026145_Ambrosiozyma_vanderkliftii@Seq_2641 and Spathaspora_girioi@Seq_4891 and COX3 and COX9 and yHAB134_Kazachstania_turicensis@Seq_5330 and COX4 and COX13 and COX6 and COX5A and RIC1 and COX8 and COX7) or (yHMPu5000026145_Ambrosiozyma_vanderkliftii@Seq_2641 and Spathaspora_girioi@Seq_4891 and COX3 and COX9 and yHAB134_Kazachstania_turicensis@Seq_5330 and COX4 and COX13 and yHMPu5000034614_Saturnispora_silvae@Seq_1649 and COX5A and RIC1 and COX8 and COX7) or (yHMPu5000026145_Ambrosiozyma_vanderkliftii@Seq_2641 and Spathaspora_girioi@Seq_4891 and COX3 and COX9 and yHAB134_Kazachstania_turicensis@Seq_5330 and COX4 and COX13 and yHMPu5000034631_Martiniozyma_abiesophila@Seq_6996 and COX5A and RIC1 and COX8 and COX7) or (yHMPu5000026145_Ambrosiozyma_vanderkliftii@Seq_2641 and Spathaspora_girioi@Seq_5060 and COX3 and COX9 and CYC7 and COX4 and COX13 and COX6 and COX5A and RIC1 and COX8 and COX7) or (yHMPu5000026145_Ambrosiozyma_vanderkliftii@Seq_2641 and Spathaspora_girioi@Seq_5060 and COX3 and COX9 and CYC7 and COX4 and COX13 and yHMPu5000034614_Saturnispora_silvae@Seq_1649 and COX5A and RIC1 and COX8 and COX7) or (yHMPu5000026145_Ambrosiozyma_vanderkliftii@Seq_2641 and Spathaspora_girioi@Seq_5060 and COX3 and COX9 and CYC7 and COX4 and COX13 and yHMPu5000034631_Martiniozyma_abiesophila@Seq_6996 and COX5A and RIC1 and COX8 and COX7) or (yHMPu5000026145_Ambrosiozyma_vanderkliftii@Seq_2641 and Spathaspora_girioi@Seq_5060 and COX3 and COX9 and COX23 and COX20 and COX18 and YCR087C-A and COX11 and COX19) or (yHMPu5000026145_Ambrosiozyma_vanderkliftii@Seq_2641 and Spathaspora_girioi@Seq_5060 and COX3 and COX9 and COX23 and COX20 and COX18 and YCR087C-A and yHMPu5000034631_Martiniozyma_abiesophila@Seq_9324 and COX19) or (yHMPu5000026145_Ambrosiozyma_vanderkliftii@Seq_2641 and Spathaspora_girioi@Seq_5060 and COX3 and COX9 and yHAB134_Kazachstania_turicensis@Seq_5330 and COX4 and COX13 and COX6 and COX5A and RIC1 and COX8 and COX7) or (yHMPu5000026145_Ambrosiozyma_vanderkliftii@Seq_2641 and Spathaspora_girioi@Seq_5060 and COX3 and COX9 and yHAB134_Kazachstania_turicensis@Seq_5330 and COX4 and COX13 and yHMPu5000034614_Saturnispora_silvae@Seq_1649 and COX5A and RIC1 and COX8 and COX7) or (yHMPu5000026145_Ambrosiozyma_vanderkliftii@Seq_2641 and Spathaspora_girioi@Seq_5060 and COX3 and COX9 and yHAB134_Kazachstania_turicensis@Seq_5330 and COX4 and COX13 and yHMPu5000034631_Martiniozyma_abiesophila@Seq_6996 and COX5A and RIC1 and COX8 and COX7) or (yHMPu5000026145_Ambrosiozyma_vanderkliftii@Seq_2641 and yHMPu5000034635_Nadsonia_fulvescens@Seq_4348 and COX3 and COX9 and CYC7 and COX4 and COX13 and COX6 and COX5A and RIC1 and COX8 and COX7) or (yHMPu5000026145_Ambrosiozyma_vanderkliftii@Seq_2641 and yHMPu5000034635_Nadsonia_fulvescens@Seq_4348 and COX3 and COX9 and CYC7 and COX4 and COX13 and yHMPu5000034614_Saturnispora_silvae@Seq_1649 and COX5A and RIC1 and COX8 and COX7) or (yHMPu5000026145_Ambrosiozyma_vanderkliftii@Seq_2641 and yHMPu5000034635_Nadsonia_fulvescens@Seq_4348 and COX3 and COX9 and CYC7 and COX4 and COX13 and yHMPu5000034631_Martiniozyma_abiesophila@Seq_6996 and COX5A and RIC1 and COX8 and COX7) or (yHMPu5000026145_Ambrosiozyma_vanderkliftii@Seq_2641 and yHMPu5000034635_Nadsonia_fulvescens@Seq_4348 and COX3 and COX9 and COX23 and COX20 and COX18 and YCR087C-A and COX11 and COX19) or (yHMPu5000026145_Ambrosiozyma_vanderkliftii@Seq_2641 and yHMPu5000034635_Nadsonia_fulvescens@Seq_4348 and COX3 and COX9 and COX23 and COX20 and COX18 and YCR087C-A and yHMPu5000034631_Martiniozyma_abiesophila@Seq_9324 and COX19) or (yHMPu5000026145_Ambrosiozyma_vanderkliftii@Seq_2641 and yHMPu5000034635_Nadsonia_fulvescens@Seq_4348 and COX3 and COX9 and yHAB134_Kazachstania_turicensis@Seq_5330 and COX4 and COX13 and COX6 and COX5A and RIC1 and COX8 and COX7) or (yHMPu5000026145_Ambrosiozyma_vanderkliftii@Seq_2641 and yHMPu5000034635_Nadsonia_fulvescens@Seq_4348 and COX3 and COX9 and yHAB134_Kazachstania_turicensis@Seq_5330 and COX4 and COX13 and yHMPu5000034614_Saturnispora_silvae@Seq_1649 and COX5A and RIC1 and COX8 and COX7) or (yHMPu5000026145_Ambrosiozyma_vanderkliftii@Seq_2641 and yHMPu5000034635_Nadsonia_fulvescens@Seq_4348 and COX3 and COX9 and yHAB134_Kazachstania_turicensis@Seq_5330 and COX4 and COX13 and yHMPu5000034631_Martiniozyma_abiesophila@Seq_6996 and COX5A and RIC1 and COX8 and COX7) or (yHMPu5000026145_Ambrosiozyma_vanderkliftii@Seq_2641 and yHMPu5000034635_Nadsonia_fulvescens@Seq_5468 and COX3 and COX9 and CYC7 and COX4 and COX13 and COX6 and COX5A and RIC1 and COX8 and COX7) or (yHMPu5000026145_Ambrosiozyma_vanderkliftii@Seq_2641 and yHMPu5000034635_Nadsonia_fulvescens@Seq_5468 and COX3 and COX9 and CYC7 and COX4 and COX13 and yHMPu5000034614_Saturnispora_silvae@Seq_1649 and COX5A and RIC1 and COX8 and COX7) or (yHMPu5000026145_Ambrosiozyma_vanderkliftii@Seq_2641 and yHMPu5000034635_Nadsonia_fulvescens@Seq_5468 and COX3 and COX9 and CYC7 and COX4 and COX13 and yHMPu5000034631_Martiniozyma_abiesophila@Seq_6996 and COX5A and RIC1 and COX8 and COX7) or (yHMPu5000026145_Ambrosiozyma_vanderkliftii@Seq_2641 and yHMPu5000034635_Nadsonia_fulvescens@Seq_5468 and COX3 and COX9 and COX23 and COX20 and COX18 and YCR087C-A and COX11 and COX19) or (yHMPu5000026145_Ambrosiozyma_vanderkliftii@Seq_2641 and yHMPu5000034635_Nadsonia_fulvescens@Seq_5468 and COX3 and COX9 and COX23 and COX20 and COX18 and YCR087C-A and yHMPu5000034631_Martiniozyma_abiesophila@Seq_9324 and COX19) or (yHMPu5000026145_Ambrosiozyma_vanderkliftii@Seq_2641 and yHMPu5000034635_Nadsonia_fulvescens@Seq_5468 and COX3 and COX9 and yHAB134_Kazachstania_turicensis@Seq_5330 and COX4 and COX13 and COX6 and COX5A and RIC1 and COX8 and COX7) or (yHMPu5000026145_Ambrosiozyma_vanderkliftii@Seq_2641 and yHMPu5000034635_Nadsonia_fulvescens@Seq_5468 and COX3 and COX9 and yHAB134_Kazachstania_turicensis@Seq_5330 and COX4 and COX13 and yHMPu5000034614_Saturnispora_silvae@Seq_1649 and COX5A and RIC1 and COX8 and COX7) or (yHMPu5000026145_Ambrosiozyma_vanderkliftii@Seq_2641 and yHMPu5000034635_Nadsonia_fulvescens@Seq_5468 and COX3 and COX9 and yHAB134_Kazachstania_turicensis@Seq_5330 and COX4 and COX13 and yHMPu5000034631_Martiniozyma_abiesophila@Seq_6996 and COX5A and RIC1 and COX8 and COX7) or (yHMPu5000026145_Ambrosiozyma_vanderkliftii@Seq_2641 and yHMPu5000034635_Nadsonia_fulvescens@Seq_840 and COX3 and COX9 and CYC7 and COX4 and COX13 and COX6 and COX5A and RIC1 and COX8 and COX7) or (yHMPu5000026145_Ambrosiozyma_vanderkliftii@Seq_2641 and yHMPu5000034635_Nadsonia_fulvescens@Seq_840 and COX3 and COX9 and CYC7 and COX4 and COX13 and yHMPu5000034614_Saturnispora_silvae@Seq_1649 and COX5A and RIC1 and COX8 and COX7) or (yHMPu5000026145_Ambrosiozyma_vanderkliftii@Seq_2641 and yHMPu5000034635_Nadsonia_fulvescens@Seq_840 and COX3 and COX9 and CYC7 and COX4 and COX13 and yHMPu5000034631_Martiniozyma_abiesophila@Seq_6996 and COX5A and RIC1 and COX8 and COX7) or (yHMPu5000026145_Ambrosiozyma_vanderkliftii@Seq_2641 and yHMPu5000034635_Nadsonia_fulvescens@Seq_840 and COX3 and COX9 and COX23 and COX20 and COX18 and YCR087C-A and COX11 and COX19) or (yHMPu5000026145_Ambrosiozyma_vanderkliftii@Seq_2641 and yHMPu5000034635_Nadsonia_fulvescens@Seq_840 and COX3 and COX9 and COX23 and COX20 and COX18 and YCR087C-A and yHMPu5000034631_Martiniozyma_abiesophila@Seq_9324 and COX19) or (yHMPu5000026145_Ambrosiozyma_vanderkliftii@Seq_2641 and yHMPu5000034635_Nadsonia_fulvescens@Seq_840 and COX3 and COX9 and yHAB134_Kazachstania_turicensis@Seq_5330 and COX4 and COX13 and COX6 and COX5A and RIC1 and COX8 and COX7) or (yHMPu5000026145_Ambrosiozyma_vanderkliftii@Seq_2641 and yHMPu5000034635_Nadsonia_fulvescens@Seq_840 and COX3 and COX9 and yHAB134_Kazachstania_turicensis@Seq_5330 and COX4 and COX13 and yHMPu5000034614_Saturnispora_silvae@Seq_1649 and COX5A and RIC1 and COX8 and COX7) or (yHMPu5000026145_Ambrosiozyma_vanderkliftii@Seq_2641 and yHMPu5000034635_Nadsonia_fulvescens@Seq_840 and COX3 and COX9 and yHAB134_Kazachstania_turicensis@Seq_5330 and COX4 and COX13 and yHMPu5000034631_Martiniozyma_abiesophila@Seq_6996 and COX5A and RIC1 and COX8 and COX7) or (yHMPu5000026145_Ambrosiozyma_vanderkliftii@Seq_2641 and yHMPu5000034946_Ambrosiozyma_oregonensis@Seq_515 and COX3 and COX9 and CYC7 and COX4 and COX13 and COX6 and COX5A and RIC1 and COX8 and COX7) or (yHMPu5000026145_Ambrosiozyma_vanderkliftii@Seq_2641 and yHMPu5000034946_Ambrosiozyma_oregonensis@Seq_515 and COX3 and COX9 and CYC7 and COX4 and COX13 and yHMPu5000034614_Saturnispora_silvae@Seq_1649 and COX5A and RIC1 and COX8 and COX7) or (yHMPu5000026145_Ambrosiozyma_vanderkliftii@Seq_2641 and yHMPu5000034946_Ambrosiozyma_oregonensis@Seq_515 and COX3 and COX9 and CYC7 and COX4 and COX13 and yHMPu5000034631_Martiniozyma_abiesophila@Seq_6996 and COX5A and RIC1 and COX8 and COX7) or (yHMPu5000026145_Ambrosiozyma_vanderkliftii@Seq_2641 and yHMPu5000034946_Ambrosiozyma_oregonensis@Seq_515 and COX3 and COX9 and COX23 and COX20 and COX18 and YCR087C-A and COX11 and COX19) or (yHMPu5000026145_Ambrosiozyma_vanderkliftii@Seq_2641 and yHMPu5000034946_Ambrosiozyma_oregonensis@Seq_515 and COX3 and COX9 and COX23 and COX20 and COX18 and YCR087C-A and yHMPu5000034631_Martiniozyma_abiesophila@Seq_9324 and COX19) or (yHMPu5000026145_Ambrosiozyma_vanderkliftii@Seq_2641 and yHMPu5000034946_Ambrosiozyma_oregonensis@Seq_515 and COX3 and COX9 and yHAB134_Kazachstania_turicensis@Seq_5330 and COX4 and COX13 and COX6 and COX5A and RIC1 and COX8 and COX7) or (yHMPu5000026145_Ambrosiozyma_vanderkliftii@Seq_2641 and yHMPu5000034946_Ambrosiozyma_oregonensis@Seq_515 and COX3 and COX9 and yHAB134_Kazachstania_turicensis@Seq_5330 and COX4 and COX13 and yHMPu5000034614_Saturnispora_silvae@Seq_1649 and COX5A and RIC1 and COX8 and COX7) or (yHMPu5000026145_Ambrosiozyma_vanderkliftii@Seq_2641 and yHMPu5000034946_Ambrosiozyma_oregonensis@Seq_515 and COX3 and COX9 and yHAB134_Kazachstania_turicensis@Seq_5330 and COX4 and COX13 and yHMPu5000034631_Martiniozyma_abiesophila@Seq_6996 and COX5A and RIC1 and COX8 and COX7) or (yHMPu5000026145_Ambrosiozyma_vanderkliftii@Seq_2641 and yHMPu5000034947_Ambrosiozyma_philentoma@Seq_6097 and COX3 and COX9 and CYC7 and COX4 and COX13 and COX6 and COX5A and RIC1 and COX8 and COX7) or (yHMPu5000026145_Ambrosiozyma_vanderkliftii@Seq_2641 and yHMPu5000034947_Ambrosiozyma_philentoma@Seq_6097 and COX3 and COX9 and CYC7 and COX4 and COX13 and yHMPu5000034614_Saturnispora_silvae@Seq_1649 and COX5A and RIC1 and COX8 and COX7) or (yHMPu5000026145_Ambrosiozyma_vanderkliftii@Seq_2641 and yHMPu5000034947_Ambrosiozyma_philentoma@Seq_6097 and COX3 and COX9 and CYC7 and COX4 and COX13 and yHMPu5000034631_Martiniozyma_abiesophila@Seq_6996 and COX5A and RIC1 and COX8 and COX7) or (yHMPu5000026145_Ambrosiozyma_vanderkliftii@Seq_2641 and yHMPu5000034947_Ambrosiozyma_philentoma@Seq_6097 and COX3 and COX9 and COX23 and COX20 and COX18 and YCR087C-A and COX11 and COX19) or (yHMPu5000026145_Ambrosiozyma_vanderkliftii@Seq_2641 and yHMPu5000034947_Ambrosiozyma_philentoma@Seq_6097 and COX3 and COX9 and COX23 and COX20 and COX18 and YCR087C-A and yHMPu5000034631_Martiniozyma_abiesophila@Seq_9324 and COX19) or (yHMPu5000026145_Ambrosiozyma_vanderkliftii@Seq_2641 and yHMPu5000034947_Ambrosiozyma_philentoma@Seq_6097 and COX3 and COX9 and yHAB134_Kazachstania_turicensis@Seq_5330 and COX4 and COX13 and COX6 and COX5A and RIC1 and COX8 and COX7) or (yHMPu5000026145_Ambrosiozyma_vanderkliftii@Seq_2641 and yHMPu5000034947_Ambrosiozyma_philentoma@Seq_6097 and COX3 and COX9 and yHAB134_Kazachstania_turicensis@Seq_5330 and COX4 and COX13 and yHMPu5000034614_Saturnispora_silvae@Seq_1649 and COX5A and RIC1 and COX8 and COX7) or (yHMPu5000026145_Ambrosiozyma_vanderkliftii@Seq_2641 and yHMPu5000034947_Ambrosiozyma_philentoma@Seq_6097 and COX3 and COX9 and yHAB134_Kazachstania_turicensis@Seq_5330 and COX4 and COX13 and yHMPu5000034631_Martiniozyma_abiesophila@Seq_6996 and COX5A and RIC1 and COX8 and COX7) or (yHMPu5000026145_Ambrosiozyma_vanderkliftii@Seq_2641 and yHMPu5000035268_Wickerhamomyces_hampshirensis@Seq_433 and COX3 and COX9 and CYC7 and COX4 and COX13 and COX6 and COX5A and RIC1 and COX8 and COX7) or (yHMPu5000026145_Ambrosiozyma_vanderkliftii@Seq_2641 and yHMPu5000035268_Wickerhamomyces_hampshirensis@Seq_433 and COX3 and COX9 and CYC7 and COX4 and COX13 and yHMPu5000034614_Saturnispora_silvae@Seq_1649 and COX5A and RIC1 and COX8 and COX7) or (yHMPu5000026145_Ambrosiozyma_vanderkliftii@Seq_2641 and yHMPu5000035268_Wickerhamomyces_hampshirensis@Seq_433 and COX3 and COX9 and CYC7 and COX4 and COX13 and yHMPu5000034631_Martiniozyma_abiesophila@Seq_6996 and COX5A and RIC1 and COX8 and COX7) or (yHMPu5000026145_Ambrosiozyma_vanderkliftii@Seq_2641 and yHMPu5000035268_Wickerhamomyces_hampshirensis@Seq_433 and COX3 and COX9 and COX23 and COX20 and COX18 and YCR087C-A and COX11 and COX19) or (yHMPu5000026145_Ambrosiozyma_vanderkliftii@Seq_2641 and yHMPu5000035268_Wickerhamomyces_hampshirensis@Seq_433 and COX3 and COX9 and COX23 and COX20 and COX18 and YCR087C-A and yHMPu5000034631_Martiniozyma_abiesophila@Seq_9324 and COX19) or (yHMPu5000026145_Ambrosiozyma_vanderkliftii@Seq_2641 and yHMPu5000035268_Wickerhamomyces_hampshirensis@Seq_433 and